Organism: Saccharum spontaneum
Source: MapMan bin assignment (PLAZA 5.0)

Genes assigned to this bin (7):
Sspon.03G0032370-1B, Sspon.03G0032370-1P, Sspon.03G0032370-1T, Sspon.03G0032370-2C, Sspon.03G0032370-3D, Sspon.05G0023020-1B, Sspon.05G0023020-2C

MapMan bin: Protein modification > phosphorylation > TKL protein kinase superfamily > MLK protein kinase families > protein kinase (MLK-I)
Identifier: 18.4.1.31.1
Parent bin: Protein modification > phosphorylation > TKL protein kinase superfamily > MLK protein kinase families
